EMBL GEMs Nocardia brevicatena NBRC 12119: Membrane Metabolism
Organism: Nocardia brevicatena NBRC 12119
11 reactions and 5 genes.
The model file names no subsystems; reactions are grouped by the subsystem or pathway that their identifiers have in BiGG, VMH, KEGG or MetaCyc, so a group may be only a fragment of its pathway.

1. FASm220
   3 H+ + (S)-Methylmalonyl-CoA + 2 Nicotinamide adenine dinucleotide phosphate - reduced + Arachidic acid -> CO2 + Coenzyme A + H2O + 2 Nicotinamide adenine dinucleotide phosphate + Methyl behenic acid  (cytosol)
   Genes: WP_051162446.1

2. FASm240
   3 H+ + (S)-Methylmalonyl-CoA + 2 Nicotinamide adenine dinucleotide phosphate - reduced + Methyl behenic acid -> CO2 + Coenzyme A + H2O + 2 Nicotinamide adenine dinucleotide phosphate + Dimethyl lignoceric acid  (cytosol)
   Genes: WP_051162446.1

3. FASm260
   3 H+ + (S)-Methylmalonyl-CoA + 2 Nicotinamide adenine dinucleotide phosphate - reduced + Dimethyl lignoceric acid -> CO2 + Coenzyme A + H2O + 2 Nicotinamide adenine dinucleotide phosphate + Tri-methyl hexacosanoate  (cytosol)
   Genes: WP_051162446.1

4. FASm280
   3 H+ + (S)-Methylmalonyl-CoA + 2 Nicotinamide adenine dinucleotide phosphate - reduced + Tri-methyl hexacosanoate -> CO2 + Coenzyme A + H2O + 2 Nicotinamide adenine dinucleotide phosphate + Tetra-methyl octacosanoate  (cytosol)
   Genes: WP_051162446.1

5. PDIMAS
   2 H+ + 2 Tetra-methyl octacosanoate + Phthiocerol A -> 2 H2O + Phthiocerol dimycocerosate A (Mtb)  (cytosol)
   Genes: WP_040838143.1

6. GGLUCT2
   5 L Glutamyl L alanine -> L-Alanine + 5-Oxoproline  (cytosol)

7. ARACHTA
   Acyl carrier protein + Arachidyl coenzyme A <-> Coenzyme A + Eicosanoyl-ACP (n-C20:0)  (cytosol)

8. PREPTHS
   14 H+ + 2 Malonyl-CoA + 2 (S)-Methylmalonyl-CoA + 10 Nicotinamide adenine dinucleotide phosphate - reduced + Eicosanoyl-ACP (n-C20:0) -> 2 CO2 + 4 Coenzyme A + 5 H2O + 10 Nicotinamide adenine dinucleotide phosphate + Phthiocerol precursor bound ACP  (cytosol)
   Genes: WP_040838856.1 and WP_051163078.1 and WP_083865551.1

9. PREPHACPH
   H2O + Phthiocerol precursor bound ACP -> Acyl carrier protein + H+ + Phthiocerol precursor  (cytosol)

10. PHTHDLS
   H+ + Phthiocerol precursor -> CO2 + Phthiodolone  (cytosol)

11. PHTHS
   S-Adenosyl-L-methionine + Nicotinamide adenine dinucleotide phosphate - reduced + Phthiodolone -> S-Adenosyl-L-homocysteine + Nicotinamide adenine dinucleotide phosphate + Phthiocerol A  (cytosol)